# One carbon pool by folate - Listeria monocytogenes L312 (serotype 4b)
KEGG pathway lmol00670
Organism: Listeria monocytogenes L312 (serotype 4b) (Prokaryotes > Bacteria > Bacilli > Listeria)
Projected from a reference pathway through KEGG orthologs, so not all of it need apply to this organism.
Class: Metabolism > Metabolism of cofactors and vitamins

[C1-unit interconversion, prokaryotes (module M00140, complete in this genome)]
(1) Tetrahydrofolate <=> 5,10-Methylenetetrahydrofolate. 5,10-Methylenetetrahydrofolate + Glycine + H2O <=> Tetrahydrofolate + L-Serine (R00945, EC 2.1.2.1). Catalysed by glycine hydroxymethyltransferase: glyA (LMOL312_2499).
(2) 5,10-Methylenetetrahydrofolate <=> 5,10-Methenyltetrahydrofolate. 5,10-Methylenetetrahydrofolate + NADP+ <=> 5,10-Methenyltetrahydrofolate + NADPH (R01220, EC 1.5.1.5). Catalysed by methylenetetrahydrofolate dehydrogenase (NADP+) / methenyltetrahydrofolate cyclohydrolase: folD (LMOL312_1356).
(3) 5,10-Methenyltetrahydrofolate <=> 10-Formyltetrahydrofolate. 5,10-Methenyltetrahydrofolate + H2O <=> 10-Formyltetrahydrofolate + H+ (R01655, EC 3.5.4.9). Catalysed by methylenetetrahydrofolate dehydrogenase (NADP+) / methenyltetrahydrofolate cyclohydrolase: folD.
(4) 10-Formyltetrahydrofolate <=> Tetrahydrofolate. Tetrahydrofolate + Formate + ATP <=> ADP + Orthophosphate + 10-Formyltetrahydrofolate (R00943, EC 6.3.4.3). Catalysed by formate--tetrahydrofolate ligase: fhs (LMOL312_1887).

[Further reactions]
L-Methionine => S-Adenosyl-L-methionine. Orthophosphate + Diphosphate + S-Adenosyl-L-methionine <=> ATP + L-Methionine + H2O (R00177, EC 2.5.1.6). Catalysed by S-adenosylmethionine synthetase: metK (LMOL312_1671).
5-Methyltetrahydrofolate <=> Tetrahydrofolate. 5-Methyltetrahydrofolate + L-Homocysteine <=> Tetrahydrofolate + L-Methionine (R00946, EC 2.1.1.13). Catalysed by methionine synthase / methylenetetrahydrofolate reductase (NADH): LMOL312_1685.
Tetrahydrofolate <=> 5,10-Methylenetetrahydrofolate. [Protein]-S8-aminomethyldihydrolipoyllysine + Tetrahydrofolate <=> Dihydrolipoylprotein + 5,10-Methylenetetrahydrofolate + Ammonia (R04125, EC 2.1.2.10). Catalysed by glycine cleavage system T protein (aminomethyltransferase): gcvT (LMOL312_1344).
5,10-Methylenetetrahydrofolate <=> Dihydrofolate. dUMP + 5,10-Methylenetetrahydrofolate <=> Dihydrofolate + dTMP (R02101, EC 2.1.1.45). Catalysed by thymidylate synthase: thyA (LMOL312_1885).
Dihydrofolate <=> Tetrahydrofolate. Tetrahydrofolate + NAD+ <=> Dihydrofolate + NADH + H+ (R00936, EC 1.5.1.3). Catalysed by dihydrofolate reductase: folA (LMOL312_1884).
Dihydrofolate <=> Tetrahydrofolate. Tetrahydrofolate + NADP+ <=> Dihydrofolate + NADPH + H+ (R00939, EC 1.5.1.3). Catalysed by dihydrofolate reductase: folA.
5,10-Methylenetetrahydrofolate => 5-Methyltetrahydrofolate. 5-Methyltetrahydrofolate + NAD+ <=> 5,10-Methylenetetrahydrofolate + NADH + H+ (R07168, EC 1.5.1.54). Catalysed by methionine synthase / methylenetetrahydrofolate reductase (NADH): LMOL312_1685.
5,10-Methenyltetrahydrofolate => Folinic acid. Folinic acid <=> 5,10-Methenyltetrahydrofolate + H2O (R02300, EC 2.1.2.10). Catalysed by glycine cleavage system T protein (aminomethyltransferase): gcvT.
Folinic acid => 5,10-Methenyltetrahydrofolate. ATP + Folinic acid + H+ <=> ADP + Orthophosphate + 5,10-Methenyltetrahydrofolate (R02301, EC 6.3.3.2). Catalysed by 5-formyltetrahydrofolate cyclo-ligase: LMOL312_1332.
5,10-Methenyltetrahydrofolate => Tetrahydrofolate. 5'-Phosphoribosylglycinamide + 5,10-Methenyltetrahydrofolate + H2O <=> 5'-Phosphoribosyl-N-formylglycinamide + Tetrahydrofolate (R04326, EC 2.1.2.2). Catalysed by phosphoribosylglycinamide formyltransferase 1: purN (LMOL312_1773).
10-Formyltetrahydrofolate <=> Tetrahydrofolate. 10-Formyltetrahydrofolate + 5'-Phosphoribosylglycinamide <=> Tetrahydrofolate + 5'-Phosphoribosyl-N-formylglycinamide (R04325, EC 2.1.2.2). Catalysed by phosphoribosylglycinamide formyltransferase 1: purN.
10-Formyltetrahydrofolate <=> Tetrahydrofolate. 10-Formyltetrahydrofolate + 1-(5'-Phosphoribosyl)-5-amino-4-imidazolecarboxamide <=> Tetrahydrofolate + 1-(5'-Phosphoribosyl)-5-formamido-4-imidazolecarboxamide (R04560, EC 2.1.2.3). Catalysed by phosphoribosylaminoimidazolecarboxamide formyltransferase / IMP cyclohydrolase: purH (LMOL312_1772).
Folate => Tetrahydrofolate. Tetrahydrofolate + 2 NAD+ <=> Folate + 2 NADH + 2 H+ (R00937, EC 1.5.1.3). Catalysed by dihydrofolate reductase: folA.
Folate => Tetrahydrofolate. Tetrahydrofolate + 2 NADP+ <=> Folate + 2 NADPH + 2 H+ (R00940, EC 1.5.1.3). Catalysed by dihydrofolate reductase: folA.
Folate <=> Dihydrofolate. Dihydrofolate + NAD+ <=> Folate + NADH + H+ (R02235, EC 1.5.1.3). Catalysed by dihydrofolate reductase: folA.
Folate <=> Dihydrofolate. Dihydrofolate + NADP+ <=> Folate + NADPH + H+ (R02236, EC 1.5.1.3). Catalysed by dihydrofolate reductase: folA.

[Other genes on the map]
gcvP1 (LMOL312_1345): glycine cleavage system P protein, subunit 1 [K00282; EC 1.4.4.2]
gcvP2 (LMOL312_1346): glycine cleavage system P protein, subunit 2 [K00283; EC 1.4.4.2]
pdhD (LMOL312_1056): dihydrolipoamide dehydrogenase [K00382; EC 1.8.1.4]
LMOL312_1367: dihydrolipoamide dehydrogenase [K00382; EC 1.8.1.4]
gcvH (LMOL312_2384): glycine cleavage system H protein [K02437]

[Compounds on the reference map, across all species]
Tetrahydrofolate; 5,10-Methylenetetrahydrofolate; 10-Formyltetrahydrofolate; Dihydrofolate; 5-Methyltetrahydrofolate; 5,10-Methenyltetrahydrofolate; Folate; 5-Formiminotetrahydrofolate; Folinic acid

[Modules complete in this genome]
Tetrahydrofolate biosynthesis, GTP => THF (M00126)
C1-unit interconversion, prokaryotes (M00140)
Glycine cleavage system (M00621)

[Related pathways]
Folate biosynthesis
